Translation factors in Dermabacter vaginalis AD1-86

Genome GCF_001678905.1 (Actinomycetota); 11 of 21 orthologous groups present.

- TufA, Translation elongation factor EF-Tu, a GTPase (COG0050): DAD186_RS02520 (WP_065247383.1, 395 aa)
- Pth, Peptidyl-tRNA hydrolase (COG0193; EC 3.1.1.29): DAD186_RS04370 (WP_065247660.1, 200 aa)
- PrfA, Protein chain release factor RF1 (COG0216): DAD186_RS06640 (WP_065248023.1, 365 aa)
- Efp, Translation elongation factor P (EF-P)/translation initiation factor 5A (eIF-5A) (COG0231): DAD186_RS05755 (WP_065248752.1, 185 aa)
- Tsf, Translation elongation factor EF-Ts (COG0264): DAD186_RS08205 (WP_065248249.1, 274 aa)
- InfC, Translation initiation factor IF-3 (COG0290): DAD186_RS07790 (WP_055089772.1, 195 aa)
- InfA, Translation initiation factor IF-1 (COG0361): DAD186_RS02680 (WP_016664050.1, 73 aa)
- FusA, Translation elongation factor EF-G, a GTPase (COG0480): DAD186_RS02515 (WP_065247382.1, 715 aa)
- InfB, Translation initiation factor IF-2, a GTPase (COG0532): DAD186_RS08140 (WP_065248237.1, 967 aa)
- PrfB, Protein chain release factor PrfB (COG1186): DAD186_RS07270 (WP_065248101.1, 370 aa)
- SelB, Selenocysteine-specific translation elongation factor SelB (COG3276): DAD186_RS03700 (WP_065247551.1, 601 aa)
Not found in this genome: SUI1 (COG0023), SUI2 (COG1093), GCD2 (COG1184), eRF1 (COG1503), GCD7 (COG1601), TIF6 (COG1976), EFB1 (COG2092), PrfC (COG4108), TEF1 (COG5256), GCD11 (COG5257)
